Heme O biosynthesis in Texcoconibacillus texcoconensis

Class: Porphyrin-containing compound metabolism. Proteins placed by automatic annotation (unreviewed entries).

Sub-pathway: heme O from protoheme
Step 1 of 1: heme o synthase (EC 2.5.1.141). Genes: ctaB (HNQ41_000353, A0A840QLH3)
  heme b + (2E,6E)-farnesyl diphosphate + H2O = Fe(II)-heme o + diphosphate [RHEA:28070]
